Coenzyme A biosynthesis in Corynebacterium lowii

Class: Cofactor biosynthesis. Proteins placed by automatic annotation (unreviewed entries).

Sub-pathway: CoA from (R)-pantothenate
Step 1 of 5: pantothenate kinase (EC 2.7.1.33). Genes: coaA (Clow_01622, A0A0N8W071)
  (R)-pantothenate + ATP = (R)-4'-phosphopantothenate + ADP + H(+) [RHEA:16373]
Step 3 of 5: phosphopantothenoylcysteine decarboxylase (EC 4.1.1.36); phosphopantothenate--cysteine ligase (CTP) (EC 6.3.2.5). Genes: coaBC (Clow_01965, A0A0Q0YGT2)
  N-[(R)-4-phosphopantothenoyl]-L-cysteine + H(+) = (R)-4'-phosphopantetheine + CO2 [RHEA:16793]
  (R)-4'-phosphopantothenate + L-cysteine + CTP = N-[(R)-4-phosphopantothenoyl]-L-cysteine + CMP + diphosphate + H(+) [RHEA:19397]
Step 4 of 5: pantetheine-phosphate adenylyltransferase (EC 2.7.7.3). Genes: coaD (Clow_01365, A0A0N8W0E1)
  (R)-4'-phosphopantetheine + ATP + H(+) = 3'-dephospho-CoA + diphosphate [RHEA:19801]
Step 5 of 5: dephospho-CoA kinase (EC 2.7.1.24). Genes: coaE (Clow_01376, A0A0Q1E1S5)
  3'-dephospho-CoA + ATP = ADP + CoA + H(+) [RHEA:18245]
